Propanoate degradation in Leifsonia soli

Class: Organic acid metabolism. Proteins placed by automatic annotation (unreviewed entries).

Member: aconitate hydratase (EC 4.2.1.3). Genes: BJ963_001265 (A0A852SX77)
  citrate = D-threo-isocitrate [RHEA:10336]
Member: methylisocitrate lyase (EC 4.1.3.30). Genes: BJ963_003058 (A0A852T240)
  (2S,3R)-3-hydroxybutane-1,2,3-tricarboxylate = pyruvate + succinate [RHEA:16809]
Member: 3-isopropylmalate dehydratase (EC 4.2.1.33). Genes: leuC (BJ963_000691, A0A852SWW6)
  (2R,3S)-3-isopropylmalate = (2S)-2-isopropylmalate [RHEA:32287]
